Folate biosynthesis in Natronobeatus ordinarius WLHSJ27

Genome GCF_024362485.1 (Euryarchaeota); 5 of 9 orthologous groups present.

- FolE2, GTP cyclohydrolase II (COG1469; EC 3.5.4.16): NMQ09_RS04700 (WP_255193286.1, 309 aa)
  GTP + H2O = 7,8-dihydroneopterin 3'-triphosphate + formate + H(+)
- NIF3, GTP cyclohydrolase II (COG0327; EC 3.5.4.16): NMQ09_RS00800 (WP_255192566.1, 255 aa)
  GTP + H2O = 7,8-dihydroneopterin 3'-triphosphate + formate + H(+)
- FolP, Dihydropteroate synthase (COG0294; EC 2.5.1.15): NMQ09_RS08560 (WP_255194173.1, 813 aa), NMQ09_RS15435 (WP_255191476.1, 397 aa)
  (7,8-dihydropterin-6-yl)methyl diphosphate + 4-aminobenzoate = 7,8-dihydropteroate + diphosphate
- FolC, Folylpolyglutamate synthase/Dihydrofolate synthase (COG0285; EC 6.3.2.12;EC 6.3.2.17): NMQ09_RS08560 (WP_255194173.1, 813 aa)
  7,8-dihydropteroate + L-glutamate + ATP = 7,8-dihydrofolate + ADP + phosphate + H(+); (6S)-5,6,7,8-tetrahydrofolyl-(gamma-L-Glu)(n) + L-glutamate + ATP = (6S)-5,6,7,8-tetrahydrofolyl-(gamma-L-Glu)(n+1) + ADP + phosphate + H(+)
- FolA, Dihydrofolate reductase (COG0262; EC 1.5.1.3): NMQ09_RS11580 (WP_255190738.1, 184 aa)
  (6S)-5,6,7,8-tetrahydrofolate + NADP(+) = 7,8-dihydrofolate + NADPH + H(+)
Not found in this genome: FolE (COG0302), PhoA (COG1785), FolB (COG1539), FolK (COG0801)
